Phytohormone action > brassinosteroid > perception and signal transduction > receptor complex > receptor kinase inhibitor (BKI)
Saccharum spontaneum, MapMan bin assignment (PLAZA 5.0)

Identifier: 11.3.2.1.3
Parent bin: Phytohormone action > brassinosteroid > perception and signal transduction > receptor complex

Genes assigned to this bin (2):
- Sspon.06G0021220-2D
- Sspon.06G0021220-1B
